Organism: Cyclonatronum proteinivorum. Proteins placed by automatic annotation (unreviewed entries).

Sub-pathway: L-leucine from 3-methyl-2-oxobutanoate
Step 4 of 4: branched-chain-amino-acid transaminase (EC 2.6.1.42). Genes: CYPRO_2296 (A0A345UM40)
  L-leucine + 2-oxoglutarate = 4-methyl-2-oxopentanoate + L-glutamate [RHEA:18321]
  L-valine + 2-oxoglutarate = 3-methyl-2-oxobutanoate + L-glutamate [RHEA:24813]
  L-isoleucine + 2-oxoglutarate = (S)-3-methyl-2-oxopentanoate + L-glutamate [RHEA:24801]

Pathway: L-leucine biosynthesis (amino-acid biosynthesis) in Cyclonatronum proteinivorum.
